Multi-process regulation > phosphatidylinositol and inositol phosphate system > biosynthesis > phosphatidylinositol kinase activities > phosphatidylinositol 3-phosphate 5-kinase (FAB1)
Calamus simplicifolius, MapMan bin assignment (PLAZA 5.0)

Identifier: 27.5.1.4.4
Parent bin: Multi-process regulation > phosphatidylinositol and inositol phosphate system > biosynthesis > phosphatidylinositol kinase activities

Genes assigned to this bin (9):
CALSI_Maker00000574, CALSI_Maker00001088, CALSI_Maker00020691, CALSI_Maker00021586, CALSI_Maker00022629, CALSI_Maker00023913, CALSI_Maker00034471, CALSI_Maker00034624, CALSI_Maker00040552
